One subsystem of AGORA2 Streptococcus thoraltensis DSM 12221, a genome-scale metabolic model of Streptococcus thoraltensis DSM 12221, version 2.01: 12 reactions and 10 genes.

- ATP + NAD+ => ADP + H+ + NADP+ in the cytosol. NAD Kinase (EC 2.7.1.23), encoded by g.29709.CDS.347.
- dTTP + NAD+ => dTDP + H+ + NADP+ in the cytosol. NAD kinase (dTTP) (EC 2.7.1.23), encoded by g.29709.CDS.347.
- ATP + H+ + NMN => NAD+ + Diphosphate in the cytosol. nicotinamide-nucleotide adenylyltransferase (EC 2.7.7.1, 2.7.7.18), encoded by g.29709.CDS.1795.
- ADP + H+ + NMN => ATP + N-Ribosylnicotinamide in the cytosol. NMN phosphatase (EC 3.1.3.2), encoded by g.29709.CDS.796.
- phosphate + N-Ribosylnicotinamide <=> H+ + Nicotinamide + alpha-D-Ribose 1-phosphate in the cytosol. Purine-Nucleoside Phosphorylase (EC 2.4.2.-, 2.4.2.1), encoded by g.29709.CDS.666 or g.29709.CDS.984.
- H2O + Nicotinamide => Nicotinate + Ammonium in the cytosol. nicotinamidase (EC 3.5.1.19), encoded by g.29709.CDS.1169.
- H+ + Nicotinate + 5-Phospho-alpha-D-ribose 1-diphosphate => Nicotinate D-ribonucleotide + Diphosphate in the cytosol. NAPRTase (EC 2.4.2.11), encoded by g.29709.CDS.1068.
- ATP + H+ + Nicotinate D-ribonucleotide => Deamino-NAD+ + Diphosphate in the cytosol. Nicotinate-Nucleotide Adenylyltransferase (EC 2.7.7.1, 2.7.7.18), encoded by 1123318.3.1467_4.peg.
- ATP + Deamino-NAD+ + Ammonium => AMP + H+ + NAD+ + Diphosphate in the cytosol. NAD synthase (nh3) (EC 6.3.1.5, 6.3.5.1), encoded by 1123318.3.1814.peg.
- 5,6-Dimethylbenzimidazole + Nicotinate D-ribonucleotide => N1-(5-Phospho-alpha-D-ribosyl)-5,6-dimethylbenzimidazole + H+ + Nicotinate in the cytosol. Nicotinate-nucleotide dimethylbenzimidazole phosphoribosyltransferase (EC 2.4.2.21), no gene assigned.
- H+ + Nicotinate + alpha-D-Ribose 1-phosphate <=> Nicotinate D-ribonucleoside + phosphate in the cytosol. nucleotide phosphatase (EC 2.4.2.1), encoded by g.29709.CDS.984 or g.29709.CDS.666.
- H2O + Nicotinate D-ribonucleotide => Nicotinate D-ribonucleoside + phosphate in the cytosol. Nicotinate D-Ribonucleotide Phosphohydrolase (EC 3.1.3.-, 3.1.3.5), encoded by g.29709.CDS.1335.

Genes: g.29709.CDS.347, 1123318.3.1814.peg, g.29709.CDS.1068, g.29709.CDS.1795, g.29709.CDS.796, g.29709.CDS.1169, 1123318.3.1467_4.peg, g.29709.CDS.984, g.29709.CDS.666, g.29709.CDS.1335

Subsystem: NAD metabolism